UDP-N-acetyl-alpha-D-glucosamine biosynthesis in Shewanella algae

Class: Nucleotide-sugar biosynthesis. Proteins placed by automatic annotation (unreviewed entries).

Sub-pathway: UDP-N-acetyl-alpha-D-glucosamine from N-acetyl-alpha-D-glucosamine 1-phosphate
Step 1 of 1: UDP-N-acetylglucosamine diphosphorylase (EC 2.7.7.23); glucosamine-1-phosphate N-acetyltransferase (EC 2.3.1.157). Genes: glmU (NCTC10738_01648, A0A379ZJG8)
  N-acetyl-alpha-D-glucosamine 1-phosphate + UTP + H(+) = UDP-N-acetyl-alpha-D-glucosamine + diphosphate [RHEA:13509]
  alpha-D-glucosamine 1-phosphate + acetyl-CoA = N-acetyl-alpha-D-glucosamine 1-phosphate + CoA + H(+) [RHEA:13725]
